Organism: Helianthus annuus
Source: MapMan bin assignment (PLAZA 5.0)

Genes assigned to this bin (2):
- HanXRQChr05g0136441
- HanXRQChr13g0398971

MapMan bin: Chromatin organisation > DNA methylation > RNA-directed DNA methylation (RdDM) pathway > endoribonuclease (DCL3)
Identifier: 12.5.1.8
Parent bin: Chromatin organisation > DNA methylation > RNA-directed DNA methylation (RdDM) pathway
